Arabinogalactan biosynthesis - Mycobacterium - Sphingobium xenophagum
KEGG pathway shyd00572
Organism: Sphingobium xenophagum (Prokaryotes > Bacteria > Alphaproteobacteria > Sphingobium)
Projected from a reference pathway through KEGG orthologs, so not all of it need apply to this organism.
Class: Metabolism > Glycan biosynthesis and metabolism

Just like lipoarabinomannan (map00571), arabinogalactan (AG) is a major heteropolysaccharide found on the mycobacterium cell wall. AG consists of a linear galactan chain of galactofuranosyl (Galf) residues covalently connected to peptidoglycan (PG), with branches of three similar arabinan chains comprising arabinofuranosyl (Araf) residues. The non-reducing ends of arabinans are often covalently attached to the long fatty acids of mycolic acids. Thus, the covalently linked network of PG and mycolylated AG, termed the mycolyl-arabinogalactan-peptidoglycan (mAGP) complex, forms an exceptionally robust cell wall and provides a permeability barrier to antibiotics.

Genes:
CJD35_03070: DUF2029 domain-containing protein [K16647; EC 2.4.2.47]
